Galactose metabolism - Pseudomonas cucumis
KEGG pathway pcuc00052
Organism: Pseudomonas cucumis (Prokaryotes > Bacteria > other Gammaproteobacteria > Pseudomonas)
Derived from the reference map by orthology, which does not show that the pathway is active here.
Only part of this genome's gene assignments is listed here.
Class: Metabolism > Carbohydrate metabolism

[Galactonate degradation, De Ley-Doudoroff pathway, galactonate => glycerate-3P (module M00552, complete in this genome)]
1. D-Galactonate => 2-Dehydro-3-deoxy-D-galactonate. D-Galactonate <=> 2-Dehydro-3-deoxy-D-galactonate + H2O (R03033, EC 4.2.1.6). Catalysed by galactonate dehydratase: dgoD (PSH97_20450).
2. 2-Dehydro-3-deoxy-D-galactonate => 2-Dehydro-3-deoxy-6-phospho-D-galactonate. ATP + 2-Dehydro-3-deoxy-D-galactonate <=> ADP + 2-Dehydro-3-deoxy-6-phospho-D-galactonate (R03387, EC 2.7.1.58). Catalysed by 2-dehydro-3-deoxygalactonokinase: PSH97_20460.
3. 2-Dehydro-3-deoxy-6-phospho-D-galactonate => D-Glyceraldehyde 3-phosphate. 2-Dehydro-3-deoxy-6-phospho-D-galactonate <=> Pyruvate + D-Glyceraldehyde 3-phosphate (R01064, EC 4.1.2.21). Catalysed by 2-dehydro-3-deoxyphosphogalactonate aldolase: PSH97_20455.
4. D-Glyceraldehyde 3-phosphate => 3-Phospho-D-glyceroyl phosphate. D-Glyceraldehyde 3-phosphate + Orthophosphate + NAD+ <=> 3-Phospho-D-glyceroyl phosphate + NADH + H+ (R01061, EC 1.2.1.12). Catalysed by glyceraldehyde 3-phosphate dehydrogenase (phosphorylating): PSH97_09615, gap (PSH97_21335).
5. 3-Phospho-D-glyceroyl phosphate => 3-Phospho-D-glycerate. ATP + 3-Phospho-D-glycerate <=> ADP + 3-Phospho-D-glyceroyl phosphate (R01512, EC 2.7.2.3). Catalysed by phosphoglycerate kinase: PSH97_26055.

[Galactose degradation, Leloir pathway, galactose => alpha-D-glucose-1P (module M00632, partly present)]
1. D-Galactose <=> alpha-D-Galactose (R10619, EC 5.1.3.3). Catalysed by aldose 1-epimerase: PSH97_12385, PSH97_19025.
2. alpha-D-Galactose => alpha-D-Galactose 1-phosphate. Reaction R01092.
3. alpha-D-Galactose 1-phosphate + UDP-glucose <=> UDP-alpha-D-galactose + D-Glucose 1-phosphate. Reaction R00955.
4. UDP-alpha-D-galactose <=> UDP-glucose. UDP-glucose <=> UDP-alpha-D-galactose (R00291, EC 5.1.3.2). Catalysed by UDP-glucose 4-epimerase: PSH97_11655, galE (PSH97_15725), PSH97_24860.

[Further reactions]
  Galactitol => D-Tagatose. Galactitol + NAD+ <=> D-Tagatose + NADH + H+ (R02928, EC 1.1.1.16). Catalysed by galactitol 2-dehydrogenase / sorbitol dehydrogenase: PSH97_15100.
  alpha-D-Glucose <=> alpha-D-Glucose 6-phosphate. ATP + alpha-D-Glucose <=> ADP + alpha-D-Glucose 6-phosphate (R01786, EC 2.7.1.2). Catalysed by glucokinase: PSH97_21325.
  Sucrose => D-Glucose + D-Fructose. Sucrose + H2O <=> D-Fructose + D-Glucose (R00801, EC 3.2.1.26). Catalysed by beta-fructofuranosidase: PSH97_15900.
  Raffinose => Melibiose. Raffinose + H2O <=> Melibiose + D-Fructose (R02410, EC 3.2.1.26). Catalysed by beta-fructofuranosidase: PSH97_15900.
  Stachyose => D-Gal alpha 1->6D-Gal alpha 1->6D-Glucose. Stachyose + H2O <=> D-Gal alpha 1->6D-Gal alpha 1->6D-Glucose + D-Fructose (R03635, EC 3.2.1.26). Catalysed by beta-fructofuranosidase: PSH97_15900.
  D-Glucose 1-phosphate <=> UDP-glucose. UTP + D-Glucose 1-phosphate <=> Diphosphate + UDP-glucose (R00289, EC 2.7.7.9). Catalysed by UTP--glucose-1-phosphate uridylyltransferase: galU (PSH97_10750), galU (PSH97_14730).
  D-Glucose 1-phosphate <=> alpha-D-Glucose 6-phosphate (R00959, EC 5.4.2.2). Catalysed by phosphoglucomutase: pgm (PSH97_13875).

[Modules complete in this genome]
  Galactonate degradation, De Ley-Doudoroff pathway, galactonate => glycerate-3P (M00552)
